A KEGG organism pathway
Organism: Pukyongiella litopenaei (Prokaryotes > Bacteria > Alphaproteobacteria > Pukyongiella)
Genes are placed on KEGG's reference pathway by orthology. The organism may not use every step.

Genes
* C6Y53_01605: 5-formyltetrahydrofolate cyclo-ligase [K01934; EC 6.3.3.2]
* C6Y53_06135: 5-formyltetrahydrofolate cyclo-ligase [K01934; EC 6.3.3.2]
* C6Y53_18605: 5-formyltetrahydrofolate cyclo-ligase [K01934; EC 6.3.3.2]
* C6Y53_12375: serine hydroxymethyltransferase [K00600; EC 2.1.2.1]
* C6Y53_14300: serine hydroxymethyltransferase [K00600; EC 2.1.2.1]
* bmt (C6Y53_01880): betaine--homocysteine S-methyltransferase [K00548; EC 2.1.1.13]
* C6Y53_16800: methyltetrahydrofolate cobalamin methyltransferase [K00548; EC 2.1.1.13]

This pathway is Folate transport and metabolism - Pukyongiella litopenaei.
KEGG pathway thas04981
Class: Organismal Systems > Digestive system
